XMP biosynthesis via de novo pathway in Buttiauxella noackiae ATCC 51607

Class: Purine metabolism. Proteins placed by automatic annotation (unreviewed entries).

Sub-pathway: XMP from IMP
Step 1 of 1: IMP dehydrogenase (EC 1.1.1.205). Genes: guaB (M979_2385, A0A1B7HMP6)
  IMP + NAD(+) + H2O = XMP + NADH + H(+) [RHEA:11708]
